Calcium signaling pathway - Phocoena sinus (vaquita)
KEGG pathway psiu04020
Organism: Phocoena sinus (vaquita) (Eukaryotes > Animals > Mammals > Artiodactyla)
Genes are placed on KEGG's reference pathway by orthology. The organism may not use every step.
Class: Environmental Information Processing > Signal transduction

Ca2+ that enters the cell from the outside is a principal source of signal Ca2+. Entry of Ca2+ is driven by the presence of a large electrochemical gradient across the plasma membrane. Cells use this external source of signal Ca2+ by activating various entry channels with widely different properties. The voltage-operated channels (VOCs) are found in excitable cells and generate the rapid Ca2+ fluxes that control fast cellular processes. There are many other Ca2+-entry channels, such as the receptor-operated channels (ROCs), for example the NMDA (N-methyl-D-aspartate) receptors (NMDARs) that respond to glutamate. There also are second-messenger-operated channels (SMOCs) and store-operated channels (SOCs). The other principal source of Ca2+ for signalling is the internal stores that are located primarily in the endoplasmic/sarcoplasmic reticulum (ER/SR), in which inositol-1,4,5-trisphosphate receptors (IP3Rs) or ryanodine receptors (RYRs) regulate the release of Ca2+. The principal activator of these channels is Ca2+ itself and this process of Ca2+-induced Ca2+ release is central to the mechanism of Ca2+ signalling. Various second messengers or modulators also control the release of Ca2+. IP3, which is generated by pathways using different isoforms of phospholipase C (PLCbeta, delta, epsilon, gamma and zeta), regulates the IP3Rs. Cyclic ADP-ribose (cADPR) releases Ca2+ via RYRs. Nicotinic acid adenine dinucleotide phosphate (NAADP) may activate a distinct Ca2+ release mechanism on separate acidic Ca2+ stores. Ca2+ release via the NAADP-sensitive mechanism may also feedback onto either RYRs or IP3Rs. cADPR and NAADP are generated by CD38. This enzyme might be sensitive to the cellular metabolism, as ATP and NADH inhibit it. The influx of Ca2+ from the environment or release from internal stores causes a very rapid and dramatic increase in cytoplasmic calcium concentration, which has been widely exploited for signal transduction. Some proteins, such as troponin C (TnC) involved in muscle contraction, directly bind to and sense Ca2+. However, in other cases Ca2+ is sensed through intermediate calcium sensors such as calmodulin (CALM).

Interactions and regulation (reference wiring, genes placed by orthology)
- SLC8A2/SLC8A3/SLC8A1 is linked to Sodium cation and Calcium cation (relation type not given).
- Calcium cation is linked to PLCD3/PLCD4/PLCD1 and MCU (relation type not given).
- PLCD3/PLCD4/PLCD1 is linked to ITPR1/ITPR2/ITPR3 via D-myo-Inositol 1,4,5-trisphosphate.
- PLCD3/PLCD4/PLCD1 is linked to PRKCA/PRKCB/PRKCG via Diacylglycerol.
- ITPR1/ITPR2/ITPR3 is linked to Calcium cation (relation type not given).
- PRKCA/PRKCB/PRKCG is linked to Calcium cation (relation type not given).
- CHRM1 group (CHRM1, CHRM3, CHRM5, ADRB1, ADRB2, DRD1, HRH2, HTR4, HTR5A, HTR6, HTR7, ADORA2A, ADORA2B, DRD5) activates GNAS/GNAL/116740990 [GNAS].
- GNAS/GNAL/116740990 [GNAS] activates ADCY1 group (ADCY1, ADCY2, ADCY3, ADCY4, ADCY7, ADCY8, ADCY9).
- ADCY1 group is linked to PRKACA/PRKACB via 3',5'-Cyclic AMP.
- PRKACA/PRKACB inhibits PLN by phosphorylation.
- PLN inhibits ATP2A2/ATP2A1/ATP2A3.
- ATP2A2/ATP2A1/ATP2A3 is linked to Calcium cation (relation type not given).
- ATP2B3 group (ATP2B3, ATP2B4, ATP2B1, ATP2B2) is linked to Calcium cation (relation type not given).
- STIM1/STIM2 activates ORAI1/ORAI2/ORAI3.
- ORAI1/ORAI2/ORAI3 is linked to Calcium cation (relation type not given).
- MRLN/ARLN/ERLN inhibits ATP2A2/ATP2A1/ATP2A3.
- The complex of VDAC1 group (VDAC1, VDAC3, 116741397 [VDAC1], 116746635 [VDAC3], 116746894 [VDAC3], 116761135 [VDAC3]) + PPIF + SLC25A4 group (SLC25A4, SLC25A6, SLC25A5, SLC25A31) is linked to Calcium cation (relation type not given).
- TNNC1/TNNC2 is linked to Calcium cation (relation type not given).
- CACNA1C group (CACNA1C, CACNA1D, CACNA1F, CACNA1S) is linked to Calcium cation (relation type not given).
- CACNA1C group activates RYR1/RYR2/RYR3.
- RYR1/RYR2/RYR3 is linked to Calcium cation (relation type not given).
- CACNA1A/CACNA1B/CACNA1E is linked to Calcium cation (relation type not given).
- CACNA1G/CACNA1H/CACNA1I is linked to Calcium cation (relation type not given).
- CHRNA7 group (CHRNA7, GRIN1, GRIN2A, GRIN2B, GRIN2C, GRIN2D, GRIN3A, GRIN3B, P2RX1, P2RX2, P2RX3, P2RX4, P2RX5, P2RX6, P2RX7) is linked to Calcium cation (relation type not given).
- HRC binds TRDN.
- HRC binds ATP2A2/ATP2A1/ATP2A3.
- PHKG1 group (PHKG1, PHKG2, PHKB, PHKA2, PHKA1, 116751120 [PHKA_B]) binds CALM3 group (CALM3, CALML4, CALM1, CALM2, 116749119 [CALM], 116749952 [CALM], 116762110 [CALM]).
- CALM3 group activates MYLK2 group (MYLK2, MYLK3, MYLK, MYLK4), PDE1A/PDE1C/PDE1B and ADCY1/ADCY3/ADCY8.
- CALM3 group is linked to Calcium cation (relation type not given).
- CALM3 group binds NOS1/NOS2/NOS3.
- PPP3CB group (PPP3CB, PPP3CA, PPP3CC, PPP3R2, PPP3R1) binds CALM3 group.
- PPP3CB group activates NFATC1 group (NFATC1, NFATC2, NFATC3, NFATC4) and TFEB by dephosphorylation.
- CAMK1D group (CAMK1D, CAMK1G, CAMK1, CAMK2G, CAMK2A, CAMK2D, CAMK2B, CAMK4) binds CALM3 group.
- EGF group (EGF, TGFA, PDGFA, PDGFB, PDGFC, PDGFD, FGF1, FGF2, FGF8, FGF20, FGF16, FGF7, FGF18, FGF22, FGF10, FGF5, FGF17, FGF4, FGF3, FGF6, FGF19, FGF21, FGF23, VEGFA, VEGFB, VEGFC, VEGFD, NGF, HGF, MST1, GDNF, 116758288 [FGF2]) activates EGFR group (EGFR, ERBB2, ERBB3, ERBB4, PDGFRA, PDGFRB, FGFR1, FGFR2, FGFR3, FGFR4, FLT1, FLT4, KDR, NTRK1, NTRK2, NTRK3, MET, MST1R, RET).
- EGFR group activates PLCG1/PLCG2.
- PLCG1/PLCG2 is linked to ITPR1/ITPR2/ITPR3 via D-myo-Inositol 1,4,5-trisphosphate.
- PLCG1/PLCG2 is linked to PRKCA/PRKCB/PRKCG via Diacylglycerol.
- F2R group (F2R, BDKRB1, BDKRB2, CHRM1, CHRM2, CHRM3, ADRA1A, ADRA1B, ADRA1D, HRH1, HTR2A, HTR2C, HTR2B, AGTR1, GRPR, CCKAR, CCKBR, CXCR4, EDNRA, EDNRB, NTSR1, TACR1, TACR2, TACR3, AVPR1A, AVPR1B, OXTR, LHCGR, PTGER1, PTGER3, PTGFR, TBXA2R, PTAFR, TRHR, LTB4R2, CYSLTR2, GRM1, GRM5, 116739897 [TRHR], 116744776 [TRHR]) activates GNAQ group (GNAQ, GNA11, GNA14, GNA15).
- GNAQ group activates PLCB1 group (PLCB1, PLCB4, PLCB2, PLCB3).
- PLCB1 group is linked to ITPR1/ITPR2/ITPR3 via D-myo-Inositol 1,4,5-trisphosphate.
- PLCB1 group is linked to PRKCA/PRKCB/PRKCG via Diacylglycerol.
- PLCE1 is linked to ITPR1/ITPR2/ITPR3 via D-myo-Inositol 1,4,5-trisphosphate.
- PLCE1 is linked to PRKCA/PRKCB/PRKCG via Diacylglycerol.
- PLCE1 is linked to 3',5'-Cyclic AMP (relation type not given).
- PLCZ1 is linked to ITPR1/ITPR2/ITPR3 via D-myo-Inositol 1,4,5-trisphosphate.
- PLCZ1 is linked to PRKCA/PRKCB/PRKCG via Diacylglycerol.
- CASQ1/CASQ2 binds the complex of TRDN + ASPH + RYR1/RYR2/RYR3.
- PTK2B is linked to Calcium cation (relation type not given).
- CD38 is linked to RYR1/RYR2/RYR3 via Cyclic ADP-ribose.
- CD38 is linked to ATP and NADH (relation type not given).
- CD38 is linked to TPCN1/TPCN2 via Nicotinic acid adenine dinucleotide phosphate.
- TPCN1/TPCN2 is linked to Calcium cation (relation type not given).
- SPHK2/SPHK1 is linked to Sphingosine 1-phosphate (relation type not given).
- 1-Phosphatidyl-1D-myo-inositol 3,5-bisphosphate is linked to TPCN1/TPCN2 and MCOLN1/MCOLN2/MCOLN3 (relation type not given).
- MCOLN1/MCOLN2/MCOLN3 is linked to Calcium cation (relation type not given).
- ITPKC/ITPKA/ITPKB is linked to Calcium cation (relation type not given).

Genes
- ASPH (116742334): aspartyl/asparaginyl beta-hydroxylase isoform X1 [K00476; EC 1.14.11.16]
- PHKG1 (116739983): phosphorylase b kinase gamma catalytic chain, skeletal muscle/heart isoform [K00871; EC 2.7.11.19]
- PHKG2 (116740362): phosphorylase b kinase gamma catalytic chain, liver/testis isoform [K00871; EC 2.7.11.19]
- MYLK2 (116740421): LOW QUALITY PROTEIN: myosin light chain kinase 2, skeletal/cardiac muscle [K00907; EC 2.7.11.18]
- MYLK3 (116744277): myosin light chain kinase 3 [K00907; EC 2.7.11.18]
- MYLK (116752864): myosin light chain kinase, smooth muscle isoform X1 [K00907; EC 2.7.11.18]
- MYLK4 (116761512): myosin light chain kinase family member 4 [K00907; EC 2.7.11.18]
- ITPKC (116743610): inositol-trisphosphate 3-kinase C isoform X1 [K00911; EC 2.7.1.127]
- ITPKA (116749109): inositol-trisphosphate 3-kinase A [K00911; EC 2.7.1.127]
- ITPKB (116750160): inositol-trisphosphate 3-kinase B [K00911; EC 2.7.1.127]
- PLCG1 (116740089): 1-phosphatidylinositol 4,5-bisphosphate phosphodiesterase gamma-1 isoform X1 [K01116; EC 3.1.4.11]
- CD38 (116754512): ADP-ribosyl cyclase/cyclic ADP-ribose hydrolase 1 [K01242; EC 3.2.2.6, 2.4.99.20]
- CALM3 (116744236): calmodulin-3 [K02183]
- CALML4 (116748386): LOW QUALITY PROTEIN: calmodulin-like protein 4 [K02183]
- CALM1 (116748713): calmodulin-1 isoform X1 [K02183]
- 116749119: calmodulin-like [K02183]
- 116749952: calmodulin-like protein 3 [K02183]
- 116762110: calmodulin-1-like [K02183]
- CALM2 (116764310): calmodulin-2 [K02183]
- NGF (116754467): beta-nerve growth factor [K02582]
- PRKCA (116745476): protein kinase C alpha type [K02677; EC 2.7.11.13]
- NTRK1 (116756746): high affinity nerve growth factor receptor isoform X1 [K03176; EC 2.7.10.1]
- F2R (116751838): proteinase-activated receptor 1 [K03914]
- BDKRB1 (116749203): B1 bradykinin receptor [K03915]
- BDKRB2 (116746141): B2 bradykinin receptor [K03916]
- CHRM1 (116758068): muscarinic acetylcholine receptor M1 [K04129]
- CHRM2 (116759002): muscarinic acetylcholine receptor M2 [K04130]
- CHRM3 (116741521): muscarinic acetylcholine receptor M3 [K04131]
- CHRM5 (116749393): muscarinic acetylcholine receptor M5 [K04133]
- ADRA1A (116755634): alpha-1A adrenergic receptor isoform X1 [K04135]
- ADRA1B (116752300): alpha-1B adrenergic receptor [K04136]
- ADRA1D (116740849): alpha-1D adrenergic receptor isoform X1 [K04137]
- ADRB1 (116741698): beta-1 adrenergic receptor [K04141]
- ADRB2 (116752214): beta-2 adrenergic receptor isoform X1 [K04142]
- DRD1 (116750400): D(1A) dopamine receptor [K04144]
- HRH1 (116761739): histamine H1 receptor [K04149]
- HRH2 (116750399): histamine H2 receptor isoform X1 [K04150]
- HTR2A (116743264): 5-hydroxytryptamine receptor 2A [K04157]
- HTR2C (116747473): 5-hydroxytryptamine receptor 2C [K04157]
- HTR2B (116756570): LOW QUALITY PROTEIN: 5-hydroxytryptamine receptor 2B [K04157]
- HTR4 (116751337): 5-hydroxytryptamine receptor 4 [K04160]
- HTR5A (116759846): 5-hydroxytryptamine receptor 5A [K04161]
- HTR6 (116758365): 5-hydroxytryptamine receptor 6 [K04162]
- HTR7 (116741693): 5-hydroxytryptamine receptor 7 isoform X1 [K04163]
- AGTR1 (116753672): type-1 angiotensin II receptor [K04166]
- GRPR (116747930): gastrin-releasing peptide receptor isoform X1 [K04169]
- CXCR4 (116757109): C-X-C chemokine receptor type 4 [K04189]
- CCKAR (116754410): cholecystokinin receptor type A [K04194]
- CCKBR (116758699): gastrin/cholecystokinin type B receptor isoform X1 [K04195]
- EDNRA (116754588): endothelin-1 receptor isoform X1 [K04197]
- EDNRB (116743245): endothelin receptor type B isoform X1 [K04198]
- NTSR1 (116740393): neurotensin receptor type 1 [K04211]
- TACR1 (116764442): substance-P receptor [K04222]
- TACR2 (116741671): substance-K receptor [K04223]
- TACR3 (116754314): neuromedin-K receptor [K04224]
- AVPR1A (116760708): vasopressin V1a receptor [K04226]
- AVPR1B (116740562): vasopressin V1b receptor [K04227]
- OXTR (116762711): oxytocin receptor [K04229]
- LHCGR (116764300): lutropin-choriogonadotropic hormone receptor isoform X1 [K04248]
- PTGER1 (116751233): prostaglandin E2 receptor EP1 subtype isoform X1 [K04258]
- PTGER3 (116763919): prostaglandin E2 receptor EP3 subtype isoform X1 [K04260]
- PTGFR (116744605): prostaglandin F2-alpha receptor [K04262]
- TBXA2R (116750803): thromboxane A2 receptor isoform X1 [K04264]
- ADORA2A (116739170): adenosine receptor A2a [K04266]
- ADORA2B (116745445): adenosine receptor A2b isoform X1 [K04267]
- PTAFR (116759062): platelet-activating factor receptor isoform X1 [K04279]
- 116739897: thyrotropin-releasing hormone receptor-like [K04282]
- TRHR (116742463): thyrotropin-releasing hormone receptor [K04282]
- 116744776: LOW QUALITY PROTEIN: somatostatin receptor type 3-like [K04282]
- LTB4R2 (116747332): leukotriene B4 receptor 2 [K04297]
- CYSLTR2 (116743317): cysteinyl leukotriene receptor 2 [K04323]
- CACNA1A (116751638): voltage-dependent P/Q-type calcium channel subunit alpha-1A [K04344]
- PRKACA (116751566): cAMP-dependent protein kinase catalytic subunit alpha [K04345; EC 2.7.11.11]
- PRKACB (116754197): cAMP-dependent protein kinase catalytic subunit beta isoform X1 [K04345; EC 2.7.11.11]
- PPP3CB (116741444): serine/threonine-protein phosphatase 2B catalytic subunit beta isoform isoform X1 [K04348; EC 3.1.3.16]
- PPP3CA (116753887): serine/threonine-protein phosphatase 2B catalytic subunit alpha isoform isoform X1 [K04348; EC 3.1.3.16]
- PPP3CC (116755228): serine/threonine-protein phosphatase 2B catalytic subunit gamma isoform isoform X1 [K04348; EC 3.1.3.16]
- EGF (116754608): pro-epidermal growth factor isoform X1 [K04357]
- FGF8 (116741677): fibroblast growth factor 8 isoform X1 [K04358]
- FGF20 (116746806): fibroblast growth factor 20 [K04358]
- FGF16 (116747847): fibroblast growth factor 16 [K04358]
- FGF7 (116749192): fibroblast growth factor 7 [K04358]
- FGF18 (116750440): fibroblast growth factor 18 isoform X1 [K04358]
- FGF22 (116750545): LOW QUALITY PROTEIN: fibroblast growth factor 22 [K04358]
- FGF10 (116751461): fibroblast growth factor 10 [K04358]
- FGF5 (116754298): fibroblast growth factor 5 [K04358]
- FGF17 (116755801): fibroblast growth factor 17 isoform X1 [K04358]
- FGF4 (116757391): fibroblast growth factor 4 [K04358]
- FGF3 (116757392): fibroblast growth factor 3 [K04358]
- FGF6 (116760979): fibroblast growth factor 6 [K04358]
- PDGFA (116740378): platelet-derived growth factor subunit A isoform X1 [K04359]
- NTRK2 (116755336): LOW QUALITY PROTEIN: BDNF/NT-3 growth factors receptor [K04360; EC 2.7.10.1]
- EGFR (116759758): epidermal growth factor receptor isoform X1 [K04361; EC 2.7.10.1]
- FGFR1 (116746732): LOW QUALITY PROTEIN: fibroblast growth factor receptor 1 [K04362; EC 2.7.10.1]
- PDGFRA (116754045): platelet-derived growth factor receptor alpha isoform X1 [K04363; EC 2.7.10.1]
- NFATC1 (116765202): nuclear factor of activated T-cells, cytoplasmic 1 isoform X1 [K04446]
- CAMK2G (116741278): calcium/calmodulin-dependent protein kinase type II subunit gamma isoform X1 [K04515; EC 2.7.11.17]
- CAMK2A (116751381): calcium/calmodulin-dependent protein kinase type II subunit alpha isoform X1 [K04515; EC 2.7.11.17]
- CAMK2D (116754119): calcium/calmodulin-dependent protein kinase type II subunit delta isoform X1 [K04515; EC 2.7.11.17]
- CAMK2B (116759635): calcium/calmodulin-dependent protein kinase type II subunit beta [K04515; EC 2.7.11.17]
- GRM1 (116763496): metabotropic glutamate receptor 1 isoform X1 [K04603]
- GRM5 (116757903): metabotropic glutamate receptor 5 isoform X1 [K04604]
- GNAS (116740988): guanine nucleotide-binding protein G(s) subunit alpha isoforms XLas isoform X1 [K04632]
- 116740990: neuroendocrine secretory protein 55-like [K04632]
- GNAL (116765114): guanine nucleotide-binding protein G(olf) subunit alpha [K04633]
- GNAQ (116755414): guanine nucleotide-binding protein G(q) subunit alpha [K04634]
- GNA11 (116751212): guanine nucleotide-binding protein subunit alpha-11 [K04635]
- GNA14 (116755415): guanine nucleotide-binding protein subunit alpha-14 [K04636]
- GNA15 (116751182): guanine nucleotide-binding protein subunit alpha-15 isoform X1 [K04637]
- SPHK2 (116743941): sphingosine kinase 2 isoform X1 [K04718; EC 2.7.1.91]
- SPHK1 (116746005): sphingosine kinase 1 isoform X1 [K04718; EC 2.7.1.91]
- CHRNA7 (116749133): neuronal acetylcholine receptor subunit alpha-7 [K04809]
- CACNA1B (116755421): LOW QUALITY PROTEIN: voltage-dependent N-type calcium channel subunit alpha-1B [K04849]
- CACNA1C (116760103): LOW QUALITY PROTEIN: voltage-dependent L-type calcium channel subunit alpha-1C [K04850]
- CACNA1D (116762723): voltage-dependent L-type calcium channel subunit alpha-1D isoform X1 [K04851]
- CACNA1E (116762976): voltage-dependent R-type calcium channel subunit alpha-1E isoform X1 [K04852]
- CACNA1F (116747382): LOW QUALITY PROTEIN: voltage-dependent L-type calcium channel subunit alpha-1F [K04853]
- CACNA1G (116745309): voltage-dependent T-type calcium channel subunit alpha-1G isoform X1 [K04854]
- CACNA1H (116740772): voltage-dependent T-type calcium channel subunit alpha-1H isoform X1 [K04855]
- CACNA1I (116760781): voltage-dependent T-type calcium channel subunit alpha-1I [K04856]
- CACNA1S (116739924): voltage-dependent L-type calcium channel subunit alpha-1S [K04857]
- ITPR1 (116761601): inositol 1,4,5-trisphosphate receptor type 1 isoform X1 [K04958]
- ITPR2 (116760890): inositol 1,4,5-trisphosphate receptor type 2 isoform X1 [K04959]
- ITPR3 (116761675): inositol 1,4,5-trisphosphate receptor type 3 isoform X1 [K04960]
- RYR1 (116743441): LOW QUALITY PROTEIN: ryanodine receptor 1 [K04961]
- RYR2 (116741907): LOW QUALITY PROTEIN: ryanodine receptor 2 [K04962]
- RYR3 (116748590): ryanodine receptor 3 [K04963]
- MCOLN1 (116750921): mucolipin 1 [K04992]
- MCOLN2 (116763995): mucolipin 2 [K04993]
- MCOLN3 (116760500): mucolipin 3 [K04994]
- ERBB2 (116745518): receptor tyrosine-protein kinase erbB-2 [K05083; EC 2.7.10.1]
- ERBB3 (116761086): receptor tyrosine-protein kinase erbB-3 [K05084; EC 2.7.10.1]
- ERBB4 (116756965): receptor tyrosine-protein kinase erbB-4 [K05085; EC 2.7.10.1]
- PDGFRB (116751332): platelet-derived growth factor receptor beta isoform X1 [K05089; EC 2.7.10.1]
- FGFR2 (116741579): fibroblast growth factor receptor 2 isoform X1 [K05093; EC 2.7.10.1]
- FGFR3 (116754486): fibroblast growth factor receptor 3 isoform X1 [K05094; EC 2.7.10.1]
- FGFR4 (116751966): fibroblast growth factor receptor 4 isoform X1 [K05095; EC 2.7.10.1]
- FLT1 (116742893): vascular endothelial growth factor receptor 1 isoform X1 [K05096; EC 2.7.10.1]
- FLT4 (116752252): vascular endothelial growth factor receptor 3 isoform X1 [K05097; EC 2.7.10.1]
- KDR (116754436): vascular endothelial growth factor receptor 2 isoform X1 [K05098; EC 2.7.10.1]
- MET (116759279): hepatocyte growth factor receptor isoform X1 [K05099; EC 2.7.10.1]
- MST1R (116762927): macrophage-stimulating protein receptor [K05100; EC 2.7.10.1]
- NTRK3 (116749443): NT-3 growth factor receptor isoform X1 [K05101; EC 2.7.10.1]
- RET (116742042): proto-oncogene tyrosine-protein kinase receptor Ret isoform X1 [K05126; EC 2.7.10.1]
- GRIN1 (116755534): glutamate receptor ionotropic, NMDA 1 isoform X1 [K05208]
- GRIN2A (116740277): glutamate receptor ionotropic, NMDA 2A isoform X1 [K05209]
- GRIN2B (116760570): glutamate receptor ionotropic, NMDA 2B [K05210]
- GRIN2C (116746356): glutamate receptor ionotropic, NMDA 2C [K05211]
- GRIN2D (116744167): glutamate receptor ionotropic, NMDA 2D [K05212]
- GRIN3A (116754946): glutamate receptor ionotropic, NMDA 3A [K05213]
- GRIN3B (116750651): LOW QUALITY PROTEIN: glutamate receptor ionotropic, NMDA 3B [K05214]
- P2RX1 (116745115): P2X purinoceptor 1 isoform X1 [K05215]
- P2RX2 (116739203): P2X purinoceptor 2 isoform X1 [K05216]
- P2RX3 (116758172): P2X purinoceptor 3 [K05217]
- P2RX4 (116764905): P2X purinoceptor 4 [K05218]
- P2RX5 (116745116): P2X purinoceptor 5 isoform X1 [K05219]
- P2RX7 (116764904): P2X purinoceptor 7 isoform X1 [K05220]
- P2RX6 (116765009): P2X purinoceptor 6 [K05221]
- VEGFA (116762165): vascular endothelial growth factor A [K05448]
- VEGFC (116746676): vascular endothelial growth factor C [K05449]
- VEGFD (116747916): vascular endothelial growth factor D [K05449]
- PDGFC (116754109): platelet-derived growth factor C isoform X1 [K05450]
- PDGFD (116758674): platelet-derived growth factor D isoform X1 [K05450]
- GDNF (116751822): glial cell line-derived neurotrophic factor isoform X1 [K05452]
- HGF (116759711): hepatocyte growth factor isoform X1 [K05460]
- DRD5 (116753925): LOW QUALITY PROTEIN: D(1B) dopamine receptor [K05840]
- SLC8A2 (116744196): sodium/calcium exchanger 2 isoform X1 [K05849]
- SLC8A3 (116749836): sodium/calcium exchanger 3 isoform X1 [K05849]
- SLC8A1 (116763940): sodium/calcium exchanger 1 isoform X1 [K05849]
- ATP2B3 (116747968): plasma membrane calcium-transporting ATPase 3 isoform X1 [K05850; EC 7.2.2.10]
- ATP2B4 (116748402): plasma membrane calcium-transporting ATPase 4 isoform X1 [K05850; EC 7.2.2.10]
- ATP2B1 (116760098): plasma membrane calcium-transporting ATPase 1 [K05850; EC 7.2.2.10]
- ATP2B2 (116762646): plasma membrane calcium-transporting ATPase 2 isoform X1 [K05850; EC 7.2.2.10]
- PLN (116763505): cardiac phospholamban [K05852]
- ATP2A2 (116738913): sarcoplasmic/endoplasmic reticulum calcium ATPase 2 isoform X1 [K05853; EC 7.2.2.10]
- ATP2A1 (116740335): sarcoplasmic/endoplasmic reticulum calcium ATPase 1 [K05853; EC 7.2.2.10]
- ATP2A3 (116745111): sarcoplasmic/endoplasmic reticulum calcium ATPase 3 isoform X1 [K05853; EC 7.2.2.10]
- PLCD3 (116745138): 1-phosphatidylinositol 4,5-bisphosphate phosphodiesterase delta-3 isoform X1 [K05857; EC 3.1.4.11]
- PLCD4 (116756454): 1-phosphatidylinositol 4,5-bisphosphate phosphodiesterase delta-4 [K05857; EC 3.1.4.11]
- PLCD1 (116761618): 1-phosphatidylinositol 4,5-bisphosphate phosphodiesterase delta-1 isoform X1 [K05857; EC 3.1.4.11]
- PLCB1 (116740640): LOW QUALITY PROTEIN: 1-phosphatidylinositol 4,5-bisphosphate phosphodiesterase beta-1 [K05858; EC 3.1.4.11]
- PLCB4 (116740954): 1-phosphatidylinositol 4,5-bisphosphate phosphodiesterase beta-4 [K05858; EC 3.1.4.11]
- PLCB2 (116749106): 1-phosphatidylinositol 4,5-bisphosphate phosphodiesterase beta-2 isoform X1 [K05858; EC 3.1.4.11]
- PLCB3 (116758215): 1-phosphatidylinositol 4,5-bisphosphate phosphodiesterase beta-3 [K05858; EC 3.1.4.11]
- PLCG2 (116744707): LOW QUALITY PROTEIN: 1-phosphatidylinositol 4,5-bisphosphate phosphodiesterase gamma-2 [K05859; EC 3.1.4.11]
- PLCE1 (116741248): 1-phosphatidylinositol 4,5-bisphosphate phosphodiesterase epsilon-1 isoform X1 [K05860; EC 3.1.4.11]
- PLCZ1 (116761226): 1-phosphatidylinositol 4,5-bisphosphate phosphodiesterase zeta-1 [K05861; EC 3.1.4.11]
- 116741397: LOW QUALITY PROTEIN: voltage-dependent anion-selective channel protein 1-like [K05862]
- VDAC1 (116751471): voltage-dependent anion-selective channel protein 1 isoform X1 [K05862]
- SLC25A4 (116746841): ADP/ATP translocase 1 [K05863]
- SLC25A6 (116746997): ADP/ATP translocase 3 [K05863]
- SLC25A5 (116748137): ADP/ATP translocase 2 [K05863]
- SLC25A31 (116754334): ADP/ATP translocase 4 [K05863]
- TNNC1 (116762312): troponin C, slow skeletal and cardiac muscles [K05865]
- CAMK4 (116751210): calcium/calmodulin-dependent protein kinase type IV isoform X1 [K05869; EC 2.7.11.17]
- PTK2B (116755418): protein-tyrosine kinase 2-beta isoform X1 [K05871; EC 2.7.10.2]
- PPP3R2 (116755488): LOW QUALITY PROTEIN: calcineurin subunit B type 2 [K06268]
- PPP3R1 (116764139): calcineurin subunit B type 1 [K06268]
- PHKB (116744383): phosphorylase b kinase regulatory subunit beta isoform X1 [K07190]
- PHKA2 (116747294): phosphorylase b kinase regulatory subunit alpha, liver isoform isoform X1 [K07190]
- PHKA1 (116747435): phosphorylase b kinase regulatory subunit alpha, skeletal muscle isoform isoform X1 [K07190]
- 116751120: LOW QUALITY PROTEIN: phosphorylase b kinase regulatory subunit beta-like [K07190]
- ADCY1 (116759445): adenylate cyclase type 1 [K08041; EC 4.6.1.1]
- ADCY2 (116752275): adenylate cyclase type 2 [K08042; EC 4.6.1.1]
- ADCY3 (116764233): adenylate cyclase type 3 isoform X1 [K08043; EC 4.6.1.1]
- ADCY4 (116749116): adenylate cyclase type 4 isoform X1 [K08044; EC 4.6.1.1]
- ADCY7 (116744731): adenylate cyclase type 7 [K08047; EC 4.6.1.1]
- ADCY8 (116742406): adenylate cyclase type 8 [K08048; EC 4.6.1.1]
- ADCY9 (116740403): adenylate cyclase type 9 [K08049; EC 4.6.1.1]
- TGFA (116764662): protransforming growth factor alpha isoform X1 [K08774]
- CAMK1D (116748462): calcium/calmodulin-dependent protein kinase type 1D [K08794; EC 2.7.11.17]
- CAMK1G (116759634): calcium/calmodulin-dependent protein kinase type 1G [K08794; EC 2.7.11.17]
- CAMK1 (116761851): calcium/calmodulin-dependent protein kinase type 1 [K08794; EC 2.7.11.17]
- PPIF (116741919): peptidyl-prolyl cis-trans isomerase F, mitochondrial [K09565; EC 5.2.1.8]
- TNNC2 (116740829): troponin C, skeletal muscle [K12042]
- NOS1 (116738822): nitric oxide synthase, brain [K13240; EC 1.14.13.39]
- NOS2 (116745263): LOW QUALITY PROTEIN: nitric oxide synthase, inducible [K13241; EC 1.14.13.39]
- NOS3 (116759107): LOW QUALITY PROTEIN: nitric oxide synthase, endothelial [K13242; EC 1.14.13.39]
- PDE1A (116756887): calcium/calmodulin-dependent 3',5'-cyclic nucleotide phosphodiesterase 1A [K13755; EC 3.1.4.17]
- PDE1C (116759526): calcium/calmodulin-dependent 3',5'-cyclic nucleotide phosphodiesterase 1C isoform X1 [K13755; EC 3.1.4.17]
- PDE1B (116759999): calcium/calmodulin-dependent 3',5'-cyclic nucleotide phosphodiesterase 1B isoform X1 [K13755; EC 3.1.4.17]
- TPCN2 (116757624): two pore calcium channel protein 2 [K14077]
- 116746635: voltage-dependent anion-selective channel protein 3 [K15041]
- VDAC3 (116746828): voltage-dependent anion-selective channel protein 3 [K15041]
- 116746894: LOW QUALITY PROTEIN: voltage-dependent anion-selective channel protein 3-like [K15041]
- 116761135: LOW QUALITY PROTEIN: voltage-dependent anion-selective channel protein 3-like [K15041]
- TFEB (116761992): LOW QUALITY PROTEIN: transcription factor EB [K15590]
- ORAI1 (116738827): calcium release-activated calcium channel protein 1 [K16056]
- ORAI2 (116739736): calcium release-activated calcium channel protein 2 [K16057]
- ORAI3 (116740364): calcium release-activated calcium channel protein 3 [K16058]
- STIM1 (116757548): stromal interaction molecule 1 [K16059]
- VEGFB (116758090): vascular endothelial growth factor B isoform X1 [K16858]
- TPCN1 (116764918): two pore calcium channel protein 1 [K16896]
- NFATC2 (116740306): nuclear factor of activated T-cells, cytoplasmic 2 isoform X1 [K17332]
- NFATC3 (116744362): nuclear factor of activated T-cells, cytoplasmic 3 isoform X1 [K17333]
- NFATC4 (116749495): nuclear factor of activated T-cells, cytoplasmic 4 isoform X1 [K17334]
- PDGFB (116761017): platelet-derived growth factor subunit B isoform X1 [K17386]
- STIM2 (116754587): stromal interaction molecule 2 [K18196]
- FGF1 (116751451): fibroblast growth factor 1 isoform X1 [K18496]
- FGF2 (116753904): LOW QUALITY PROTEIN: fibroblast growth factor 2 [K18497]
- 116758288: fibroblast growth factor 2 [K18497]
- PRKCB (116739537): protein kinase C beta type isoform X1 [K19662; EC 2.7.11.13]
- PRKCG (116743766): protein kinase C gamma type [K19663; EC 2.7.11.13]
- MCU (116741535): calcium uniporter protein, mitochondrial [K20858]
- FGF23 (116761246): fibroblast growth factor 23 [K22428]
- FGF21 (116744336): fibroblast growth factor 21 [K22429]
- FGF19 (116758422): fibroblast growth factor 19 [K22603]
- MRLN (116741168): myoregulin [K22643]
- MST1 (116761696): hepatocyte growth factor-like protein [K23441]
- CASQ2 (116761918): calsequestrin 2 [K23445]
- TRDN (116763287): triadin [K23449]
- HRC (116744205): sarcoplasmic reticulum histidine-rich calcium-binding protein [K23450]
- CASQ1 (116757152): calsequestrin 1 [K23468]
- ARLN (116754516): another-regulin [K26467]
- ERLN (116746311): endoregulin [K26468]
